GMP biosynthesis in Brettanomyces naardenensis

Class: Purine metabolism. Proteins placed by automatic annotation (unreviewed entries).

Sub-pathway: GMP from XMP (L-Gln route)
Step 1 of 1: GMP synthase (glutamine-hydrolyzing) (EC 6.3.5.2). Genes: BRENAR_LOCUS4949 (A0A448YTI2)
  XMP + L-glutamine + ATP + H2O = GMP + L-glutamate + AMP + diphosphate + 2 H(+) [RHEA:11680]
